Clusters of the STRING functional association network
Organism: Serratia oryzae
Each line gives the genes, then the name.

rpmF (50S ribosomal protein L32); rpmI (50S ribosomal protein L35); rplT (50S ribosomal protein L20); tig (Trigger factor); rpmJ (50S ribosomal protein L36); rplY (50S ribosomal protein L25); rplM (50S ribosomal protein L13); rpsI (30S ribosomal protein S9); rpsU (30S ribosomal protein S21); BMI79_10035 (Uncharacterized protein); infA (Translation initiation factor IF-1); rplS (50S ribosomal protein L19); rpsP (30S ribosomal protein S16); rpsT (30S ribosomal protein S20); smpB (SsrA-binding protein); rpsO (30S ribosomal protein S15); rpmA (50S ribosomal protein L27); rplU (50S ribosomal protein L21); rplI (50S ribosomal protein L9); rpsR (30S ribosomal protein S18); rpsF (30S ribosomal protein S6); rpsL (30S ribosomal protein S12); rpsG (30S ribosomal protein S7); fusA (Elongation factor G); tuf (Elongation factor Tu); rpsJ (30S ribosomal protein S10); rplC (50S ribosomal protein L3); rplD (50S ribosomal protein L4); rplW (50S ribosomal protein L23); rplB (50S ribosomal protein L2); rpsS (30S ribosomal protein S19); rplV (50S ribosomal protein L22); rpsC (30S ribosomal protein S3); rplP (50S ribosomal protein L16); rpmC (50S ribosomal protein L29); rpsQ (30S ribosomal protein S17); rplN (50S ribosomal protein L14); rplX (50S ribosomal protein L24); rplE (50S ribosomal protein L5); rpsN (30S ribosomal protein S14); rpsH (30S ribosomal protein S8); rplF (50S ribosomal protein L6); rplR (50S ribosomal protein L18); rpsE (30S ribosomal protein S5); rpmD (50S ribosomal protein L30); rplO (50S ribosomal protein L15); secY (Protein translocase subunit SecY); rpsM (30S ribosomal protein S13); rpsK (30S ribosomal protein S11); rpsD (30S ribosomal protein S4); rplQ (50S ribosomal protein L17); rpsB (30S ribosomal protein S2); rpmB (50S ribosomal protein L28); rpmG (50S ribosomal protein L33); rpmE (50S ribosomal protein L31); tuf-2 (Elongation factor Tu); rplK (50S ribosomal protein L11); rplA (50S ribosomal protein L1); rplJ (50S ribosomal protein L10); rplL (50S ribosomal protein L7/L12) -> Ribosome
rpmF (50S ribosomal protein L32); rpmI (50S ribosomal protein L35); rplT (50S ribosomal protein L20); rpmJ (50S ribosomal protein L36); rplY (50S ribosomal protein L25); rplM (50S ribosomal protein L13); rpsI (30S ribosomal protein S9); rpsU (30S ribosomal protein S21); infA (Translation initiation factor IF-1); rplS (50S ribosomal protein L19); rpsP (30S ribosomal protein S16); rpsT (30S ribosomal protein S20); rpsO (30S ribosomal protein S15); rpmA (50S ribosomal protein L27); rplU (50S ribosomal protein L21); rplI (50S ribosomal protein L9); rpsR (30S ribosomal protein S18); rpsF (30S ribosomal protein S6); rpsL (30S ribosomal protein S12); rpsG (30S ribosomal protein S7); fusA (Elongation factor G); rpsJ (30S ribosomal protein S10); rplC (50S ribosomal protein L3); rplD (50S ribosomal protein L4); rplW (50S ribosomal protein L23); rplB (50S ribosomal protein L2); rpsS (30S ribosomal protein S19); rplV (50S ribosomal protein L22); rpsC (30S ribosomal protein S3); rplP (50S ribosomal protein L16); rpmC (50S ribosomal protein L29); rpsQ (30S ribosomal protein S17); rplN (50S ribosomal protein L14); rplX (50S ribosomal protein L24); rplE (50S ribosomal protein L5); rpsN (30S ribosomal protein S14); rpsH (30S ribosomal protein S8); rplF (50S ribosomal protein L6); rplR (50S ribosomal protein L18); rpsE (30S ribosomal protein S5); rpmD (50S ribosomal protein L30); rplO (50S ribosomal protein L15); secY (Protein translocase subunit SecY); rpsM (30S ribosomal protein S13); rpsK (30S ribosomal protein S11); rpsD (30S ribosomal protein S4); rplQ (50S ribosomal protein L17); rpsB (30S ribosomal protein S2); rpmB (50S ribosomal protein L28); rpmG (50S ribosomal protein L33); rpmE (50S ribosomal protein L31); rplK (50S ribosomal protein L11); rplA (50S ribosomal protein L1); rplJ (50S ribosomal protein L10); rplL (50S ribosomal protein L7/L12) -> Ribosome
rplM (50S ribosomal protein L13); infA (Translation initiation factor IF-1); rpsO (30S ribosomal protein S15); rpsL (30S ribosomal protein S12); rpsG (30S ribosomal protein S7); fusA (Elongation factor G); rpsJ (30S ribosomal protein S10); rplC (50S ribosomal protein L3); rplD (50S ribosomal protein L4); rplW (50S ribosomal protein L23); rplB (50S ribosomal protein L2); rpsS (30S ribosomal protein S19); rplV (50S ribosomal protein L22); rpsC (30S ribosomal protein S3); rplP (50S ribosomal protein L16); rpmC (50S ribosomal protein L29); rpsQ (30S ribosomal protein S17); rplN (50S ribosomal protein L14); rplX (50S ribosomal protein L24); rplE (50S ribosomal protein L5); rpsN (30S ribosomal protein S14); rpsH (30S ribosomal protein S8); rplF (50S ribosomal protein L6); rplR (50S ribosomal protein L18); rpmD (50S ribosomal protein L30); rplO (50S ribosomal protein L15); rpsM (30S ribosomal protein S13); rpsD (30S ribosomal protein S4); rplQ (50S ribosomal protein L17); rpsB (30S ribosomal protein S2); rplK (50S ribosomal protein L11); rplA (50S ribosomal protein L1); rplJ (50S ribosomal protein L10) -> rRNA-binding, and Elongation factor G C-terminus
rplM (50S ribosomal protein L13); fusA (Elongation factor G); rplC (50S ribosomal protein L3); rplW (50S ribosomal protein L23); rplB (50S ribosomal protein L2); rplV (50S ribosomal protein L22); rpsC (30S ribosomal protein S3); rplP (50S ribosomal protein L16); rpmC (50S ribosomal protein L29); rpsQ (30S ribosomal protein S17); rplN (50S ribosomal protein L14); rplX (50S ribosomal protein L24); rplE (50S ribosomal protein L5); rplF (50S ribosomal protein L6); rplR (50S ribosomal protein L18); rpmD (50S ribosomal protein L30); rplO (50S ribosomal protein L15); rplK (50S ribosomal protein L11); rplA (50S ribosomal protein L1); rplJ (50S ribosomal protein L10) -> rRNA-binding
rplM (50S ribosomal protein L13); rplW (50S ribosomal protein L23); rplV (50S ribosomal protein L22); rpsC (30S ribosomal protein S3); rplP (50S ribosomal protein L16); rpmC (50S ribosomal protein L29); rpsQ (30S ribosomal protein S17); rplN (50S ribosomal protein L14); rplX (50S ribosomal protein L24); rplE (50S ribosomal protein L5); rplF (50S ribosomal protein L6); rplR (50S ribosomal protein L18); rpmD (50S ribosomal protein L30); rplO (50S ribosomal protein L15); rplJ (50S ribosomal protein L10) -> rRNA-binding
rplW (50S ribosomal protein L23); rplX (50S ribosomal protein L24); rplF (50S ribosomal protein L6); rplR (50S ribosomal protein L18); rpmD (50S ribosomal protein L30) -> Mixed, incl. KOW, and Nucleotide-binding alpha-beta plait domain superfamily
rplV (50S ribosomal protein L22); rpsC (30S ribosomal protein S3); rplP (50S ribosomal protein L16); rpmC (50S ribosomal protein L29); rpsQ (30S ribosomal protein S17); rplE (50S ribosomal protein L5) -> K Homology domain, type 2, and rRNA-binding
infA (Translation initiation factor IF-1); rpsO (30S ribosomal protein S15); rpsL (30S ribosomal protein S12); rpsG (30S ribosomal protein S7); rpsJ (30S ribosomal protein S10); rplD (50S ribosomal protein L4); rpsS (30S ribosomal protein S19); rpsN (30S ribosomal protein S14); rpsH (30S ribosomal protein S8); rpsM (30S ribosomal protein S13); rpsD (30S ribosomal protein S4); rpsB (30S ribosomal protein S2) -> Small ribosomal subunit, and rRNA-binding
rpsL (30S ribosomal protein S12); rplD (50S ribosomal protein L4); rpsS (30S ribosomal protein S19); rpsN (30S ribosomal protein S14); rpsM (30S ribosomal protein S13); rpsD (30S ribosomal protein S4) -> Small ribosomal subunit, and Ribosomal protein S13-like, H2TH
BMI79_01030 (Glycyl radical enzyme); BMI79_01035 (Pyruvate formate lyase-activating protein); BMI79_02380 (Aldehyde-alcohol dehydrogenase); BMI79_08730 (Alcohol dehydrogenase); BMI79_09645 (Alcohol dehydrogenase); BMI79_10995 (Formate C-acetyltransferase); pflA (Pyruvate formate-lyase-activating enzyme); grcA (Autonomous glycyl radical cofactor); BMI79_14845 (Aldehyde dehydrogenase); BMI79_14850 (Zinc-dependent alcohol dehydrogenase); BMI79_19745 (Lactaldehyde reductase) -> Mixed, incl. Iron-type alcohol dehydrogenase-like, and Organic radical
rpmF (50S ribosomal protein L32); rpmI (50S ribosomal protein L35); rplT (50S ribosomal protein L20); rpsI (30S ribosomal protein S9); rplS (50S ribosomal protein L19); rpsP (30S ribosomal protein S16); rpsT (30S ribosomal protein S20); rpmA (50S ribosomal protein L27); rplU (50S ribosomal protein L21); rplI (50S ribosomal protein L9); rpsR (30S ribosomal protein S18); rpsF (30S ribosomal protein S6); rpsK (30S ribosomal protein S11); rpmB (50S ribosomal protein L28); rpmG (50S ribosomal protein L33); rplL (50S ribosomal protein L7/L12) -> Structural constituent of ribosome
rpsI (30S ribosomal protein S9); rplS (50S ribosomal protein L19); rpsP (30S ribosomal protein S16); rpmA (50S ribosomal protein L27); rplU (50S ribosomal protein L21); rpsF (30S ribosomal protein S6); rpsK (30S ribosomal protein S11); rplL (50S ribosomal protein L7/L12) -> Structural constituent of ribosome
BMI79_01030 (Glycyl radical enzyme); BMI79_01035 (Pyruvate formate lyase-activating protein); BMI79_02380 (Aldehyde-alcohol dehydrogenase); BMI79_10995 (Formate C-acetyltransferase); pflA (Pyruvate formate-lyase-activating enzyme) -> BssD/PflA/YjjW, and Pyruvate formate lyase-like
rpoD (RNA polymerase sigma factor RpoD); nusA (Transcription termination/antitermination protein NusA); greA (Transcription elongation factor GreA); rpoA (DNA-directed RNA polymerase subunit alpha); rho (Transcription termination factor Rho); rpoH (RNA polymerase sigma factor RpoH); rpoZ (DNA-directed RNA polymerase subunit omega); nusG (Transcription termination/antitermination protein NusG); rpoB (DNA-directed RNA polymerase subunit beta); rpoC (DNA-directed RNA polymerase subunit beta) -> Transcription, DNA-templated
rpoD (RNA polymerase sigma factor RpoD); rpoA (DNA-directed RNA polymerase subunit alpha); rpoZ (DNA-directed RNA polymerase subunit omega); rpoB (DNA-directed RNA polymerase subunit beta); rpoC (DNA-directed RNA polymerase subunit beta) -> RNA polymerase
atpC (ATP synthase epsilon chain); atpD (ATP synthase subunit beta); atpG (ATP synthase gamma chain); atpA (ATP synthase subunit alpha); atpH (ATP synthase subunit delta); atpF (ATP synthase subunit b); atpE (ATP synthase subunit c); atpB (ATP synthase subunit a) -> ATP synthesis
BMI79_03060 (Uncharacterized protein); yajC (Sec translocon accessory complex subunit YajC); secD (Protein translocase subunit SecD); secF (Protein-export membrane protein SecF); ffh (Signal recognition particle protein); secA (Protein translocase subunit SecA); BMI79_14985 (Protein-export membrane protein SecG); ftsY (Signal recognition particle receptor FtsY); yidC (Membrane protein insertase YidC); secB (Protein-export protein SecB); secE (Protein translocase subunit SecE) -> Protein targeting, and Translocation
yajC (Sec translocon accessory complex subunit YajC); secD (Protein translocase subunit SecD); secF (Protein-export membrane protein SecF); BMI79_14985 (Protein-export membrane protein SecG); yidC (Membrane protein insertase YidC); secE (Protein translocase subunit SecE) -> Protein-transporting ATPase activity, and Protein carrier chaperone
thrS (Threonine--tRNA ligase); pheS (Phenylalanine--tRNA ligase alpha subunit); pheT (Phenylalanine--tRNA ligase beta subunit); BMI79_01665 (tRNA-synt_1g domain-containing protein); tyrS (Tyrosine--tRNA ligase); argS (Arginine--tRNA ligase); leuS (Leucine--tRNA ligase); glnS (Glutamine--tRNA ligase); BMI79_05100 (Uncharacterized protein); metG (Methionine--tRNA ligase); asnS (Asparagine--tRNA ligase); serS (Serine--tRNA ligase); ileS (Isoleucine--tRNA ligase); valS (Valine--tRNA ligase); gluQ (Glutamyl-Q tRNA(Asp) synthetase); BMI79_17785 (Glutamyl-tRNA amidotransferase); proS (Proline--tRNA ligase); gltX (Glutamate--tRNA ligase) -> Aminoacyl-tRNA synthetase
thrS (Threonine--tRNA ligase); pheS (Phenylalanine--tRNA ligase alpha subunit); pheT (Phenylalanine--tRNA ligase beta subunit); BMI79_01665 (tRNA-synt_1g domain-containing protein); argS (Arginine--tRNA ligase); leuS (Leucine--tRNA ligase); metG (Methionine--tRNA ligase); serS (Serine--tRNA ligase); ileS (Isoleucine--tRNA ligase); valS (Valine--tRNA ligase); gluQ (Glutamyl-Q tRNA(Asp) synthetase); proS (Proline--tRNA ligase); gltX (Glutamate--tRNA ligase) -> Aminoacyl-tRNA synthetase
argS (Arginine--tRNA ligase); leuS (Leucine--tRNA ligase); metG (Methionine--tRNA ligase); ileS (Isoleucine--tRNA ligase); proS (Proline--tRNA ligase) -> Aminoacyl-tRNA synthetase, class Ia, anticodon-binding
thrS (Threonine--tRNA ligase); pheS (Phenylalanine--tRNA ligase alpha subunit); pheT (Phenylalanine--tRNA ligase beta subunit); serS (Serine--tRNA ligase); valS (Valine--tRNA ligase) -> Class I and II aminoacyl-tRNA synthetase, tRNA-binding arm, and tRNA-binding domain
gyrA (DNA gyrase subunit A); parE (DNA topoisomerase 4 subunit B); parC (DNA topoisomerase 4 subunit A); yacG (DNA gyrase inhibitor YacG); gyrB (DNA gyrase subunit B) -> DNA topoisomerase, type IIA-like domain superfamily
BMI79_01395 (Uncharacterized protein); BMI79_03000 (Transglut_core2 domain-containing protein); BMI79_03005 (Siroheme synthase); prmC (Release factor glutamine methyltransferase); prfA (Peptide chain release factor 1); prmB (50S ribosomal protein L3 glutamine methyltransferase) -> Methyltransferase HemK-like, and Translation release factor activity, codon specific
BMI79_00175 (N-methyltryptophan oxidase); ghrA (Glyoxylate/hydroxypyruvate reductase A); folD (Methenyltetrahydrofolate cyclohydrolase); serC (Phosphoserine aminotransferase); BMI79_11220 (Low-specificity L-threonine aldolase); BMI79_11825 (tRNA-modifying protein YgfZ); glyA (Serine hydroxymethyltransferase); gcvP (Glycine dehydrogenase (decarboxylating)); gcvH (Glycine cleavage system H protein); gcvT (Aminomethyltransferase); BMI79_16650 (D-3-phosphoglycerate dehydrogenase); ghrB (Glyoxylate/hydroxypyruvate reductase B) -> Mixed, incl. Glycine catabolic process, and D-isomer specific 2-hydroxyacid dehydrogenase, NAD-binding domain
BMI79_13355 (RNA polymerase sigma factor); BMI79_13360 (Anti-sigma-E factor RseA); BMI79_13365 (Sigma-E factor regulatory protein RseB); BMI79_13370 (SoxR reducing system protein RseC); lepA (Elongation factor 4); BMI79_13380 (Signal peptidase I); rnc (Ribonuclease 3); era (GTPase Era); recO (DNA repair protein RecO); acpS (Holo-[acyl-carrier-protein] synthase) -> Mixed, incl. Small GTP-binding protein domain, and mRNA processing
lepA (Elongation factor 4); BMI79_13380 (Signal peptidase I); rnc (Ribonuclease 3); era (GTPase Era); recO (DNA repair protein RecO) -> Mixed, incl. mRNA processing, and Signal peptide processing
rnk (Regulator of nucleoside diphosphate kinase); recG (ATP-dependent DNA helicase RecG); trmH (tRNA (guanosine(18)-2'-O)-methyltransferase); BMI79_19515 (Bifunctional GTP diphosphokinase/guanosine-3',5'-bis(Diphosphate) 3'-d); gmk (Guanylate kinase) -> Mixed, incl. RelA/SpoT, and tRNA 2-O-methyltransferase activity
folD (Methenyltetrahydrofolate cyclohydrolase); glyA (Serine hydroxymethyltransferase); gcvP (Glycine dehydrogenase (decarboxylating)); gcvH (Glycine cleavage system H protein); gcvT (Aminomethyltransferase) -> Glycine catabolic process, and Tetrahydrofolate interconversion
BMI79_00155 (UPF0176 protein BMI79_00155); BMI79_00200 (Pseudouridine synthase); BMI79_02230 (Pseudouridine synthase); rlmH (Ribosomal RNA large subunit methyltransferase H); rsfS (Ribosomal silencing factor RsfS); BMI79_07460 (Bcr/CflA family efflux transporter); BMI79_07465 (Pseudouridine synthase); BMI79_08665 (UPF0307 protein BMI79_08665); cmk (Cytidylate kinase); BMI79_12665 (Bifunctional tRNA pseudouridine(32) synthase/ribosomal large subunit p); der (GTPase Der); obgE (GTPase Obg); rlmB (23S rRNA (guanosine-2'-O-)-methyltransferase RlmB); BMI79_16580 (Pseudouridine synthase); BMI79_16850 (Pseudouridine synthase); rnpA (Ribonuclease P protein component); BMI79_19145 (Putative membrane protein insertion efficiency factor); mnmE (tRNA modification GTPase MnmE); rsmG (Ribosomal RNA small subunit methyltransferase G); mnmG (tRNA uridine 5-carboxymethylaminomethyl modification enzyme MnmG); engB (Probable GTP-binding protein EngB) -> Mixed, incl. rRNA pseudouridine synthesis, and GTP binding domain
BMI79_00200 (Pseudouridine synthase); rlmH (Ribosomal RNA large subunit methyltransferase H); rsfS (Ribosomal silencing factor RsfS); BMI79_08665 (UPF0307 protein BMI79_08665); obgE (GTPase Obg); rlmB (23S rRNA (guanosine-2'-O-)-methyltransferase RlmB); BMI79_16580 (Pseudouridine synthase); rnpA (Ribonuclease P protein component); BMI79_19145 (Putative membrane protein insertion efficiency factor); mnmE (tRNA modification GTPase MnmE); rsmG (Ribosomal RNA small subunit methyltransferase G); mnmG (tRNA uridine 5-carboxymethylaminomethyl modification enzyme MnmG); engB (Probable GTP-binding protein EngB) -> Mixed, incl. GTP binding domain, and Pseudouridine synthase, RluC/RluD
BMI79_00200 (Pseudouridine synthase); rlmH (Ribosomal RNA large subunit methyltransferase H); rsfS (Ribosomal silencing factor RsfS); rlmB (23S rRNA (guanosine-2'-O-)-methyltransferase RlmB); engB (Probable GTP-binding protein EngB) -> Mixed, incl. rRNA 2-O-methylation, and Pseudouridine synthase, RluC/RluD
rnpA (Ribonuclease P protein component); BMI79_19145 (Putative membrane protein insertion efficiency factor); mnmE (tRNA modification GTPase MnmE); rsmG (Ribosomal RNA small subunit methyltransferase G); mnmG (tRNA uridine 5-carboxymethylaminomethyl modification enzyme MnmG) -> Mixed, incl. Protein carrier chaperone, and rRNA (guanine-N7)-methylation
BMI79_02230 (Pseudouridine synthase); BMI79_07460 (Bcr/CflA family efflux transporter); BMI79_07465 (Pseudouridine synthase); cmk (Cytidylate kinase); der (GTPase Der); BMI79_16850 (Pseudouridine synthase) -> Pseudouridine synthase, RsuA/RluB/E/F, and Drug resistance transporter Bcr/CmlA subfamily
rne (Ribonuclease E); rnb (Exoribonuclease 2); BMI79_01235 (ATP-dependent RNA helicase HrpA); rnt (Ribonuclease T); rnd (Ribonuclease D); lpxH (UDP-2,3-diacylglucosamine hydrolase); BMI79_03965 (Peptidyl-prolyl cis-trans isomerase); rhlE (ATP-dependent RNA helicase RhlE); dbpA (ATP-dependent RNA helicase DbpA); BMI79_06125 (CoA pyrophosphatase); sspA (Stringent starvation protein A); BMI79_08880 (ClpXP protease specificity-enhancing factor); cca (2',3'-cyclic phosphodiesterase); srmB (ATP-dependent RNA helicase SrmB); deaD (ATP-dependent RNA helicase DeaD); pnp (Polyribonucleotide nucleotidyltransferase); BMI79_15150 (Peptidyl-prolyl cis-trans isomerase); rnr (Ribonuclease R); orn (Oligoribonuclease); BMI79_16210 (Peptidyl-prolyl cis-trans isomerase); BMI79_16315 (Peptidyl-prolyl cis-trans isomerase); BMI79_16955 (ATP-dependent helicase HrpB); pcnB (Poly(A) polymerase I); rhlB (ATP-dependent RNA helicase RhlB); rppH (RNA pyrophosphohydrolase); rph (Ribonuclease PH) -> RNA degradation, and Exoribonuclease activity
rne (Ribonuclease E); rnb (Exoribonuclease 2); BMI79_01235 (ATP-dependent RNA helicase HrpA); rnt (Ribonuclease T); rnd (Ribonuclease D); rhlE (ATP-dependent RNA helicase RhlE); dbpA (ATP-dependent RNA helicase DbpA); BMI79_06125 (CoA pyrophosphatase); srmB (ATP-dependent RNA helicase SrmB); deaD (ATP-dependent RNA helicase DeaD); pnp (Polyribonucleotide nucleotidyltransferase); BMI79_15150 (Peptidyl-prolyl cis-trans isomerase); rnr (Ribonuclease R); BMI79_16210 (Peptidyl-prolyl cis-trans isomerase); BMI79_16315 (Peptidyl-prolyl cis-trans isomerase); BMI79_16955 (ATP-dependent helicase HrpB); rhlB (ATP-dependent RNA helicase RhlB); rppH (RNA pyrophosphohydrolase); rph (Ribonuclease PH) -> Mixed, incl. RNA helicase activity, and Exoribonuclease activity
rne (Ribonuclease E); rnb (Exoribonuclease 2); rnt (Ribonuclease T); rnd (Ribonuclease D); rhlE (ATP-dependent RNA helicase RhlE); dbpA (ATP-dependent RNA helicase DbpA); BMI79_06125 (CoA pyrophosphatase); pnp (Polyribonucleotide nucleotidyltransferase); rnr (Ribonuclease R); rhlB (ATP-dependent RNA helicase RhlB); rppH (RNA pyrophosphohydrolase); rph (Ribonuclease PH) -> RNA catabolic process, and tRNA 3-end processing
rne (Ribonuclease E); rnd (Ribonuclease D); pnp (Polyribonucleotide nucleotidyltransferase); rnr (Ribonuclease R); rhlB (ATP-dependent RNA helicase RhlB); rph (Ribonuclease PH) -> 3 exoribonuclease family, domain 2, and S1 domain
BMI79_01235 (ATP-dependent RNA helicase HrpA); srmB (ATP-dependent RNA helicase SrmB); deaD (ATP-dependent RNA helicase DeaD); BMI79_16210 (Peptidyl-prolyl cis-trans isomerase); BMI79_16955 (ATP-dependent helicase HrpB) -> Spliceosome, and RNA helicase, DEAD-box type, Q motif
sspA (Stringent starvation protein A); BMI79_08880 (ClpXP protease specificity-enhancing factor); cca (2',3'-cyclic phosphodiesterase); orn (Oligoribonuclease); pcnB (Poly(A) polymerase I) -> Poly A polymerase head domain, and Oligoribonuclease
